L-threonine degradation via oxydo-reductase pathway in Saccharothrix saharensis

Class: Amino-acid degradation. Proteins placed by automatic annotation (unreviewed entries).

Sub-pathway: glycine from L-threonine
Step 1 of 2: L-threonine 3-dehydrogenase (EC 1.1.1.103). Genes: tdh (FHX81_4389, A0A543JGM1)
  L-threonine + NAD(+) = (2S)-2-amino-3-oxobutanoate + NADH + H(+) [RHEA:13161]
Step 2 of 2: glycine C-acetyltransferase (EC 2.3.1.29). Genes: kbl (FHX81_4388, A0A543JGQ3)
  glycine + acetyl-CoA = (2S)-2-amino-3-oxobutanoate + CoA [RHEA:20736]
